Organism: Kushneria phosphatilytica. Proteins placed by automatic annotation (unreviewed entries).

Sub-pathway: D-glycero-alpha-D-manno-heptose 7-phosphate and D-glycero-beta-D-manno-heptose 7-phosphate from sedoheptulose 7-phosphate
Step 1 of 1: D-sedoheptulose-7-phosphate isomerase (EC 5.3.1.28). Genes: gmhA (FY550_09980, A0A1S1NXD0)
  2 D-sedoheptulose 7-phosphate = D-glycero-alpha-D-manno-heptose 7-phosphate + D-glycero-beta-D-manno-heptose 7-phosphate [RHEA:27489]

Pathway: D-glycero-D-manno-heptose 7-phosphate biosynthesis (carbohydrate biosynthesis) in Kushneria phosphatilytica.
